A KEGG organism pathway
Organism: Parvicella tangerina (Prokaryotes > Bacteria > Bacteroidota > Parvicella)
Projected from a reference pathway through KEGG orthologs, so not all of it need apply to this organism.
Only part of this genome's gene assignments is listed here.

[Reactions]
Cholesterol => Cholest-4-en-3-one. Cholesterol + Oxygen <=> Cholest-4-en-3-one + Hydrogen peroxide (R01459, EC 1.1.3.6). Catalysed by cholesterol oxidase: choD (CRYO30217_01695).
3-[(3aS,4S,5R,7aS)-5-Hydroxy-7a-methyl-1-oxooctahydro-1H-inden-4-yl]-3-oxopropanoyl-CoA => Acetyl-CoA + (3aS,4S,5R,7aS)-5-Hydroxy-7a-methyl-1-oxooctahydro-1H-indene-4-carboxyl-CoA. 3-[(3aS,4S,5R,7aS)-5-Hydroxy-7a-methyl-1-oxooctahydro-1H-inden-4-yl]-3-oxopropanoyl-CoA + CoA <=> (3aS,4S,5R,7aS)-5-Hydroxy-7a-methyl-1-oxooctahydro-1H-indene-4-carboxyl-CoA + Acetyl-CoA (R13479, EC 2.3.1.16). Catalysed by acetyl-CoA acyltransferase: fadA (CRYO30217_02161).
9-Carboxy-6-methyl-3,7-dioxononanoyl-CoA => Acetyl-CoA + 7-Carboxy-4-methyl-5-oxoheptanoyl-CoA. 9-Carboxy-6-methyl-3,7-dioxononanoyl-CoA + CoA <=> 7-Carboxy-4-methyl-5-oxoheptanoyl-CoA + Acetyl-CoA (R13483, EC 2.3.1.16). Catalysed by acetyl-CoA acyltransferase: fadA.
3,24-Dioxocholest-4-en-26-oyl-CoA => Propanoyl-CoA + 3-Oxochol-4-en-24-oyl-CoA. 3,24-Dioxocholest-4-en-26-oyl-CoA + CoA <=> 3-Oxochol-4-en-24-oyl-CoA + Propanoyl-CoA (R13467, EC 2.3.1.16). Catalysed by acetyl-CoA acyltransferase: fadA.
3,22-Dioxochol-4-en-24-oyl-CoA => Acetyl-CoA + 3-Oxopregnene-20-carboxyl-CoA. 3,22-Dioxochol-4-en-24-oyl-CoA + CoA <=> 3-Oxopregnene-20-carboxyl-CoA + Acetyl-CoA (R13471, EC 2.3.1.16). Catalysed by acetyl-CoA acyltransferase: fadA.

Name of this pathway: Steroid degradation - Parvicella tangerina
KEGG pathway ptan00984
Class: Metabolism > Xenobiotics biodegradation and metabolism
